Organism: Anaerococcus octavius. Proteins placed by automatic annotation (unreviewed entries).

Sub-pathway: nicotinate D-ribonucleotide from nicotinate
Step 1 of 1: nicotinate phosphoribosyltransferase (EC 6.3.4.21). Genes: CYJ34_07795 (A0A2I1M6F8)
  5-phospho-alpha-D-ribose 1-diphosphate + nicotinate + ATP + H2O = nicotinate beta-D-ribonucleotide + ADP + phosphate + diphosphate [RHEA:36163]

Sub-pathway: deamido-NAD(+) from nicotinate D-ribonucleotide
Step 1 of 1: nicotinate-nucleotide adenylyltransferase (EC 2.7.7.18). Genes: nadD (CYJ34_03930, A0A2I1M9Y2)
  nicotinate beta-D-ribonucleotide + ATP + H(+) = deamido-NAD(+) + diphosphate [RHEA:22860]

Sub-pathway: NAD(+) from deamido-NAD(+) (L-Gln route)
Step 1 of 1: NAD(+) synthase (glutamine-hydrolyzing) (EC 6.3.5.1). Genes: nadE (CYJ34_09385, A0A2I1M3M7)
  deamido-NAD(+) + L-glutamine + ATP + H2O = L-glutamate + AMP + diphosphate + NAD(+) + H(+) [RHEA:24384]

Pathway: NAD(+) biosynthesis (cofactor biosynthesis) in Anaerococcus octavius.
